Organism: Brassica oleracea
Source: MapMan bin assignment (PLAZA 5.0)

Genes assigned to this bin (45):
BolC8t51143H, BolC7t45961H, BolC3t17127H, BolC7t46601H, BolC4t28642H, BolC9t53588H, BolC7t46383H, BolC7t43058H, BolC7t46500H, BolC3t20261H, BolC2t11911H, BolC8t52550H, BolC4t23812H, BolC7t44661H, BolC9t54292H, BolC2t07616H, BolC9t54078H, BolC3t13976H, BolC4t25311H, BolC1t00572H, BolC5t29364H, BolC6t37420H, BolC7t45118H, BolC7t40843H, BolC1t04701H,
BolC1t05589H, BolC1t01990H, BolC8t50226H, BolC7t45289H, BolC7t44738H, BolC8t50604H, BolC3t17416H, BolC1t00401H, BolC1t02881H, BolC8t47148H, BolC1t02124H, BolC7t44511H, BolC3t17595H, BolC1t02626H, BolC1t00260H, BolC5t33698H, BolC9t57690H, BolC6t37856H, BolC3t20847H, BolC1t00237H

MapMan bin: RNA biosynthesis > transcriptional regulation > C2C2 transcription factor superfamily > GATA trancription factor families > transcription factor (A/B-GATA)
Identifier: 15.5.1.3.1
Parent bin: RNA biosynthesis > transcriptional regulation > C2C2 transcription factor superfamily > GATA trancription factor families
